A KEGG organism pathway
Organism: Candidatus Amoebophilus asiaticus (Prokaryotes > Bacteria > Bacteroidota > Amoebophilus)
The steps and any description are KEGG's general ones. This genome's genes are matched to them by orthology.

[Genes]
* Aasi_1422: hypothetical protein [K07462; EC 3.1.-.-]
* Aasi_0156: single-strand binding protein [K03111]
* Aasi_0498: hypothetical protein [K03629]
* Aasi_1674: hypothetical protein [K03584]
* Aasi_0625: hypothetical protein [K06187]
* Aasi_1324: hypothetical protein [K03553]
* Aasi_0323: hypothetical protein [K02335; EC 2.7.7.7]
* Aasi_1446: hypothetical protein [K03550]
* Aasi_0299: hypothetical protein [K03551; EC 5.6.2.4]
* Aasi_0769: hypothetical protein [K01159; EC 3.1.21.10]
* Aasi_0311: hypothetical protein [K03655; EC 5.6.2.4]
* Aasi_0650: hypothetical protein [K02337; EC 2.7.7.7]
* Aasi_0152: DNA polymerase III, beta subunit [K02338; EC 2.7.7.7]
* Aasi_0331: hypothetical protein [K02343; EC 2.7.7.7]
* Aasi_1447: hypothetical protein [K02340; EC 2.7.7.7]
* Aasi_0634: hypothetical protein [K02341; EC 2.7.7.7]
* Aasi_0524: hypothetical protein [K04066; EC 5.6.2.4]

This pathway is Homologous recombination - Candidatus Amoebophilus asiaticus.
KEGG pathway aas03440
Class: Genetic Information Processing > Replication and repair

Homologous recombination (HR) is essential for the accurate repair of DNA double-strand breaks (DSBs), potentially lethal lesions. HR takes place in the late S-G2 phase of the cell cycle and involves the generation of a single-stranded region of DNA, followed by strand invasion, formation of a Holliday junction, DNA synthesis using the intact strand as a template, branch migration and resolution. It is investigated that RecA/Rad51 family proteins play a central role. The breast cancer susceptibility protein Brca2 and the RecQ helicase BLM (Bloom syndrome mutated) are tumor suppressors that maintain genome integrity, at least in part, through HR.
